UDP-alpha-D-glucuronate biosynthesis in Alkalilimnicola ehrlichii MLHE-1

Class: Nucleotide-sugar biosynthesis. Proteins placed by automatic annotation (unreviewed entries).

Sub-pathway: UDP-alpha-D-glucuronate from UDP-alpha-D-glucose
Step 1 of 1: UDP-glucose 6-dehydrogenase (EC 1.1.1.22). Genes: Mlg_0289 (Q0ABZ3)
  UDP-alpha-D-glucose + 2 NAD(+) + H2O = UDP-alpha-D-glucuronate + 2 NADH + 3 H(+) [RHEA:23596]
